Flagellar assembly - Sulfitobacter donghicola
KEGG pathway sdo02040
Organism: Sulfitobacter donghicola (Prokaryotes > Bacteria > Alphaproteobacteria > Sulfitobacter)
The steps and any description are KEGG's general ones. This genome's genes are matched to them by orthology.
Class: Cellular Processes > Cell motility

## Genes
  SD1155_01850: amino acid ABC transporter substrate-binding protein [K02424]
  SD1155_09890: RNA polymerase sigma factor RpoD [K03086]
